ABC transporters - Muriicola soli
KEGG pathway mur02010
Organism: Muriicola soli (Prokaryotes > Bacteria > Bacteroidota > Muriicola)
Projected from a reference pathway through KEGG orthologs, so not all of it need apply to this organism.
Class: Environmental Information Processing > Membrane transport

Interactions and regulation (reference wiring, genes placed by orthology):
* Key: -> activation, -| inhibition, => induced expression, =| repressed expression, --- binding, -+- dissociation, ..> indirect effect, -/- lost interaction, ... state change.
* Molybdate is linked to the complex of EQY75_09630 [modF] + EQY75_03055 [modC] + modB + modA (relation type not given)
* Lipoprotein is linked to the complex of EQY75_03175 [lolD]/EQY75_06790 [lolD] + EQY75_09865 [lolC_E_F]/EQY75_12865 [lolC_E_F] (relation type not given)
* Lipopolysaccharide is linked to lptB (relation type not given)
* Phospholipid is linked to the complex of EQY75_10375 [mlaF] + EQY75_10370 [mlaE] + EQY75_04490 [mlaD] (relation type not given)

Genes:
* modA (EQY75_03070): molybdate ABC transporter substrate-binding protein [K02020]
* modB (EQY75_03060): molybdate ABC transporter permease subunit [K02018]
* EQY75_03055: ATP-binding cassette domain-containing protein [K02017; EC 7.3.2.5]
* EQY75_09630: ATP-binding cassette domain-containing protein [K05776]
* EQY75_04490: MCE family protein [K02067]
* EQY75_10370: ABC transporter permease [K02066]
* EQY75_10375: ATP-binding cassette domain-containing protein [K02065]
* EQY75_09865: ABC transporter permease [K09808]
* EQY75_12865: ABC transporter permease [K09808]
* EQY75_03175: ABC transporter ATP-binding protein [K09810; EC 7.6.2.-]
* EQY75_06790: ABC transporter ATP-binding protein [K09810; EC 7.6.2.-]
* lptB (EQY75_03590): LPS export ABC transporter ATP-binding protein [K06861; EC 7.5.2.5]
* EQY75_00840: ABC transporter permease [K19341]
* EQY75_00835: ABC transporter ATP-binding protein [K19340]
* EQY75_11595: FtsX-like permease family protein [K09811]
* EQY75_09710: ATP-binding cassette domain-containing protein [K09812]
* EQY75_07925: ABC transporter ATP-binding protein [K11085; EC 7.5.2.6]
* EQY75_09120: ABC transporter ATP-binding protein [K18889]
* EQY75_09510: ABC transporter ATP-binding protein [K18890]
